Glycerolipid metabolism in Sphingopyxis sp. 113P3
Subsystem of KBase model GCF_001278035.1, a genome-scale metabolic model of Sphingopyxis sp. 113P3. It holds 3 reactions and 9 genes.
The model file names no subsystems; reactions are grouped by the subsystem or pathway that their identifiers have in BiGG, VMH, KEGG or MetaCyc, so a group may be only a fragment of its pathway.

1. ATP:glycerol 3-phosphotransferase (rxn00615_c0), EC 2.7.1.30
   ATP + Glycerol <-> ADP + H+ + Glycerol-3-phosphate  (cytosol)
   Genes: LH20_RS13660

2. Glycerol:NAD+ oxidoreductase (rxn00763_c0), EC 1.1.1.-, 1.1.1.1, 1.1.1.21
   NAD + Glycerol <-> NADH + H+ + D-Glyceraldehyde  (cytosol)
   Genes: LH20_RS18330

3. D-Glyceraldehyde:NAD+ oxidoreductase (rxn01286_c0), EC 1.2.1.3
   H2O + NAD + D-Glyceraldehyde -> NADH + 2 H+ + Glycerate  (cytosol)
   Genes: LH20_RS18875 and LH20_RS14515 and LH20_RS08350 and LH20_RS04825 and LH20_RS07905 and LH20_RS19200 and LH20_RS19285

Genes: LH20_RS13660, LH20_RS18330, LH20_RS18875, LH20_RS14515, LH20_RS08350, LH20_RS04825, LH20_RS07905, LH20_RS19200, LH20_RS19285